# Pyrimidine metabolism - Cytobacillus sp. BC1816
KEGG pathway cyx00240
Organism: Cytobacillus sp. BC1816 (Prokaryotes > Bacteria > Bacilli > Cytobacillus)
Projected from a reference pathway through KEGG orthologs, so not all of it need apply to this organism.
Only part of this genome's gene assignments is listed here.
Class: Metabolism > Nucleotide metabolism

Reactions:
Orotate + 5-Phospho-alpha-D-ribose 1-diphosphate <=> Orotidine 5'-phosphate. Orotidine 5'-phosphate + Diphosphate <=> Orotate + 5-Phospho-alpha-D-ribose 1-diphosphate (R01870, EC 2.4.2.10). Catalysed by orotate phosphoribosyltransferase: pyrE (ACR42H_09350).
dTMP => dTDP. ATP + dTMP <=> ADP + dTDP (R02094, EC 2.7.4.9). Catalysed by dTMP kinase: tmk (ACR42H_00195).
UMP <=> UDP. ATP + UMP <=> ADP + UDP (R00158, EC 2.7.4.22). Catalysed by uridylate kinase: pyrH (ACR42H_09840).
Uracil => UMP. UMP + Diphosphate <=> Uracil + 5-Phospho-alpha-D-ribose 1-diphosphate (R00966, EC 2.4.2.9). Catalysed by uracil phosphoribosyltransferase: upp (ACR42H_25765).
Uridine => UMP. ATP + Uridine <=> ADP + UMP (R00964, EC 2.7.1.48). Catalysed by uridine kinase: udk (ACR42H_20960).
Uridine => UMP. UTP + Uridine <=> UDP + UMP (R00967). Catalysed by uridine kinase: udk.
Uridine => UMP. GTP + Uridine <=> GDP + UMP (R00968, EC 2.7.1.48). Catalysed by uridine kinase: udk.
Uridine => UMP. ITP + Uridine <=> IDP + UMP (R00970). Catalysed by uridine kinase: udk.
Uridine => UMP. dGTP + Uridine <=> dGDP + UMP (R01880). Catalysed by uridine kinase: udk.
Uridine => UMP. dTTP + Uridine <=> dTDP + UMP (R02097). Catalysed by uridine kinase: udk.
Uridine => UMP. dCTP + Uridine <=> dCDP + UMP (R02327). Catalysed by uridine kinase: udk.
Uridine => UMP. dUTP + Uridine <=> dUDP + UMP (R02332). Catalysed by uridine kinase: udk.
dUMP => dUDP. ATP + dUMP <=> ADP + dUDP (R02098, EC 2.7.4.9). Catalysed by dTMP kinase: tmk.
Cytidine => CMP. ATP + Cytidine <=> ADP + CMP (R00513, EC 2.7.1.48). Catalysed by uridine kinase: udk.
Cytidine => CMP. UTP + Cytidine <=> UDP + CMP (R00516). Catalysed by uridine kinase: udk.
Cytidine => CMP. GTP + Cytidine <=> GDP + CMP (R00517, EC 2.7.1.48). Catalysed by uridine kinase: udk.
Cytidine => CMP. dATP + Cytidine <=> dADP + CMP (R01548). Catalysed by uridine kinase: udk.
Cytidine => CMP. dGTP + Cytidine <=> dGDP + CMP (R02091). Catalysed by uridine kinase: udk.
Cytidine => CMP. dCTP + Cytidine <=> dCDP + CMP (R02371). Catalysed by uridine kinase: udk.
Cytidine => CMP. dUTP + Cytidine <=> dUDP + CMP (R02372). Catalysed by uridine kinase: udk.
